MapMan bin: Carbohydrate metabolism > starch metabolism > biosynthesis > starch synthase activities > starch synthase (SSI)
Species: Brassica napus
Database: MapMan bin assignment (PLAZA 5.0)
Identifier: 3.2.2.4.1
Parent bin: Carbohydrate metabolism > starch metabolism > biosynthesis > starch synthase activities

Genes assigned to this bin (2):
- A06p35090
- C07p43470
